Organism: Duffyella gerundensis. Proteins placed by automatic annotation (unreviewed entries).

Sub-pathway: (S)-dihydroorotate from bicarbonate
Step 1 of 3: carbamoyl-phosphate synthase (glutamine-hydrolyzing) (EC 6.3.5.5); glutaminase (EC 3.5.1.2). Genes: carA (EM595_0687, A0A0U5L1B8)
  hydrogencarbonate + L-glutamine + 2 ATP + H2O = carbamoyl phosphate + L-glutamate + 2 ADP + phosphate + 2 H(+) [RHEA:18633]
  L-glutamine + H2O = L-glutamate + NH4(+) [RHEA:15889]
Step 1 of 3: carbamoyl-phosphate synthase (glutamine-hydrolyzing) (EC 6.3.5.5); carbamoyl-phosphate synthase (ammonia) (EC 6.3.4.16). Genes: carB (EM595_0688, A0A0U5LKT6)
  hydrogencarbonate + L-glutamine + 2 ATP + H2O = carbamoyl phosphate + L-glutamate + 2 ADP + phosphate + 2 H(+) [RHEA:18633]
  hydrogencarbonate + NH4(+) + 2 ATP = carbamoyl phosphate + 2 ADP + phosphate + 2 H(+) [RHEA:18029]
Step 2 of 3: aspartate carbamoyltransferase (EC 2.1.3.2). Genes: pyrB (EM595_0575, A0A0U5LKI1)
  carbamoyl phosphate + L-aspartate = N-carbamoyl-L-aspartate + phosphate + H(+) [RHEA:20013]
Step 3 of 3: dihydroorotase (EC 3.5.2.3). Genes: pyrC (EM595_1414, A0A0U5L396)
  (S)-dihydroorotate + H2O = N-carbamoyl-L-aspartate + H(+) [RHEA:24296]

Sub-pathway: orotate from (S)-dihydroorotate (quinone route)
Step 1 of 1: dihydroorotate dehydrogenase (quinone) (EC 1.3.5.2). Genes: pyrD (EM595_1317, A0A0U5L128)
  (S)-dihydroorotate + a quinone = orotate + a quinol [RHEA:30187]

Sub-pathway: UMP from orotate
Step 1 of 2: orotate phosphoribosyltransferase (EC 2.4.2.10). Genes: pyrE (EM595_0059, A0A0U5KYY5)
  orotidine 5'-phosphate + diphosphate = orotate + 5-phospho-alpha-D-ribose 1-diphosphate [RHEA:10380]
Step 2 of 2: orotidine-5'-phosphate decarboxylase (EC 4.1.1.23). Genes: pyrF (EM595_1942, A0A0U5L4T8)
  orotidine 5'-phosphate + H(+) = UMP + CO2 [RHEA:11596]

Pathway: UMP biosynthesis via de novo pathway (pyrimidine metabolism) in Duffyella gerundensis.
